Organism: Gossypium darwinii. Proteins placed by automatic annotation (unreviewed entries).

Sub-pathway: chorismate from D-erythrose 4-phosphate and phosphoenolpyruvate
Step 1 of 7: 3-deoxy-7-phosphoheptulonate synthase (EC 2.5.1.54). Genes: ES288_D13G062800v1 (A0A5D1ZYH3), ES288_D09G231100v1 (A0A5D2BC73), ES288_D05G248400v1 (A0A5D2CLR9), ES288_A13G076500v1 (A0A5D2DXF2), ES288_A09G231600v1 (A0A5D2FCM7), ES288_A09G231700v1 (A0A5D2FDP0), ES288_A05G239000v1 (A0A5D2GIV2)
  D-erythrose 4-phosphate + phosphoenolpyruvate + H2O = 7-phospho-2-dehydro-3-deoxy-D-arabino-heptonate + phosphate [RHEA:14717]
Step 5 of 7: shikimate kinase (EC 2.7.1.71). Genes: ES288_D12G298500v1 (A0A5D2AEV1), ES288_D11G259500v1 (A0A5D2AQ35), ES288_A12G289100v1 (A0A5D2EF47), ES288_A11G225000v1 (A0A5D2ENT3)
  shikimate + ATP = 3-phosphoshikimate + ADP + H(+) [RHEA:13121]
Step 6 of 7: 3-phosphoshikimate 1-carboxyvinyltransferase (EC 2.5.1.19). Genes: ES288_D12G122100v1 (A0A5D2A7C1), ES288_D12G122000v1 (A0A5D2AA30), ES288_D07G175600v1 (A0A5D2BWR2), ES288_A12G117000v1 (A0A5D2E8P9), ES288_A07G170300v1 (A0A5D2FWA0)
  3-phosphoshikimate + phosphoenolpyruvate = 5-O-(1-carboxyvinyl)-3-phosphoshikimate + phosphate [RHEA:21256]
Step 7 of 7: chorismate synthase (EC 4.2.3.5). Genes: ES288_D10G260600v1 (A0A5D2B560), ES288_D10G260700v1 (A0A5D2B7N3), ES288_D05G330900v1 (A0A5D2CQT7), ES288_A10G251100v1 (A0A5D2F252), ES288_A10G251000v1 (A0A5D2F2D6), ES288_A05G327000v1 (A0A5D2GLV6)
  5-O-(1-carboxyvinyl)-3-phosphoshikimate = chorismate + phosphate [RHEA:21020]

Not placed at a step:
Other members. Genes: ES288_D11G136100v1 (A0A5D2AP02), ES288_D09G083900v1 (A0A5D2B9Z4), ES288_D08G270700v1 (A0A5D2BNR0), ES288_A11G135500v1 (A0A5D2EJ91), ES288_A09G082000v1 (A0A5D2F876), ES288_A08G255900v1 (A0A5D2FNI9)

Pathway: chorismate biosynthesis (metabolic intermediate biosynthesis) in Gossypium darwinii.
